EMBL GEMs Streptomyces nodosus ATCC 14899: Other Amino Acid Metabolism
Organism: Streptomyces nodosus ATCC 14899
3 reactions and 2 genes.
The model file names no subsystems; reactions are grouped by the subsystem or pathway that their identifiers have in BiGG, VMH, KEGG or MetaCyc, so a group may be only a fragment of its pathway.

reaction | equation | compartment | EC | gene rule | PMID
Choline dehydrogenase | Choline + NAD+ -> Betaine aldehyde + H+ + NADH | cytosol | 1.1.1.1 | CP978_RS30190 [WP_043446107_1] | -
D amino acid oxidase | D-Alanine + H2O + O2 -> Hydrogen peroxide + Ammonium + Pyruvate | cytosol | 1.4.3.3 | WP_079162573.1 | -
G glutamyltransferase | L-Alanine + Reduced glutathione -> Cys-Gly + 5 L Glutamyl L alanine | cytosol | 2.3.2.2 | - | -